PpGpp biosynthesis in Streptomyces formicae

Class: Purine metabolism. Proteins placed by automatic annotation (unreviewed entries).

Sub-pathway: ppGpp from GTP
Step 1 of 2: GTP diphosphokinase (EC 2.7.6.5). Genes: KY5_1297c (A0A291Q486)
  GTP + ATP = guanosine 3'-diphosphate 5'-triphosphate + AMP [RHEA:22088]
